Organism: Lolium perenne
Source: MapMan bin assignment (PLAZA 5.0)

Methyl-tetrahydrofolate-dependent synthase (2):
V3.Lp_chr4_0G8628 V3.Lp_chr5_0G2846

MapMan bin: Amino acid metabolism > biosynthesis > aspartate family > aspartate-derived amino acids > methionine > L-homocysteine S-methyltransferase activities
Identifier: 4.1.2.2.6.2
Parent bin: Amino acid metabolism > biosynthesis > aspartate family > aspartate-derived amino acids > methionine
Child terms with annotated genes: Amino acid metabolism > biosynthesis > aspartate family > aspartate-derived amino acids > methionine > L-homocysteine S-methyltransferase activities > methyl-tetrahydrofolate-dependent methionine synthase (2)
